Organism: Priestia megaterium QM B1551. Proteins placed by automatic annotation (unreviewed entries).

Sub-pathway: (S)-tetrahydrodipicolinate from L-aspartate
Step 1 of 4: aspartate kinase (EC 2.7.2.4). Genes: dapG (BMQ_4138, D5DQ49), yclM (BMQ_2133, D5DR12), lysC (BMQ_4727, D5DTQ3)
  L-aspartate + ATP = 4-phospho-L-aspartate + ADP [RHEA:23776]
Step 2 of 4: aspartate-semialdehyde dehydrogenase (EC 1.2.1.11). Genes: asd (BMQ_4139, D5DQ50)
  L-aspartate 4-semialdehyde + phosphate + NADP(+) = 4-phospho-L-aspartate + NADPH + H(+) [RHEA:24284]
Step 3 of 4: 4-hydroxy-tetrahydrodipicolinate synthase (EC 4.3.3.7). Genes: dapA (BMQ_4137, D5DQ48)
  L-aspartate 4-semialdehyde + pyruvate = (2S,4S)-4-hydroxy-2,3,4,5-tetrahydrodipicolinate + H2O + H(+) [RHEA:34171]
Step 4 of 4: 4-hydroxy-tetrahydrodipicolinate reductase (EC 1.17.1.8). Genes: dapB (BMQ_1384, D5E0F3)
  (S)-2,3,4,5-tetrahydrodipicolinate + NAD(+) + H2O = (2S,4S)-4-hydroxy-2,3,4,5-tetrahydrodipicolinate + NADH + H(+) [RHEA:35323]
  (S)-2,3,4,5-tetrahydrodipicolinate + NADP(+) + H2O = (2S,4S)-4-hydroxy-2,3,4,5-tetrahydrodipicolinate + NADPH + H(+) [RHEA:35331]

Sub-pathway: LL-2,6-diaminopimelate from (S)-tetrahydrodipicolinate (acetylase route)
Step 1 of 3: tetrahydrodipicolinate N-acetyltransferase (EC 2.3.1.89). Genes: dapH (BMQ_1330, D5E0A0)
  (S)-2,3,4,5-tetrahydrodipicolinate + acetyl-CoA + H2O = L-2-acetamido-6-oxoheptanedioate + CoA [RHEA:13085]

Sub-pathway: DL-2,6-diaminopimelate from LL-2,6-diaminopimelate
Step 1 of 1: diaminopimelate epimerase (EC 5.1.1.7). Genes: dapF (BMQ_4969, D5DV76)
  (2S,6S)-2,6-diaminopimelate = meso-2,6-diaminopimelate [RHEA:15393]

Sub-pathway: L-lysine from DL-2,6-diaminopimelate
Step 1 of 1: diaminopimelate decarboxylase (EC 4.1.1.20). Genes: lysA (BMQ_4383, D5DRL4), lysA (BMQ_2347, D5DS07)
  meso-2,6-diaminopimelate + H(+) = L-lysine + CO2 [RHEA:15101]

Pathway: L-lysine biosynthesis via DAP pathway (amino-acid biosynthesis) in Priestia megaterium QM B1551.
